Prephenate biosynthesis in Calycomorphotria hydatis

Class: Metabolic intermediate biosynthesis. Proteins placed by automatic annotation (unreviewed entries).

Sub-pathway: prephenate from chorismate
Step 1 of 1: chorismate mutase (EC 5.4.99.5); prephenate dehydratase (EC 4.2.1.51). Genes: pheA (V22_32160, A0A517TC51)
  chorismate = prephenate [RHEA:13897]
  prephenate + H(+) = 3-phenylpyruvate + CO2 + H2O [RHEA:21648]
